Fe-Mo cofactor biosynthesis in Clostridium frigidicarnis

Class: Cofactor biosynthesis. Proteins placed by automatic annotation (unreviewed entries).

Other members. Genes: SAMN04488528_100535 (A0A1I0WFX4)
